tRNA modification in Iodobacter ciconiae H11R3

Genome GCF_003952345.1 (Betaproteobacteria); 38 of 67 orthologous groups present.

- DusA, tRNA-dihydrouridine synthase (COG0042; EC 1.3.1.91): EJO50_RS05465 (WP_206434458.1, 310 aa), EJO50_RS09890 (WP_233702261.1, 334 aa), EJO50_RS11620 (WP_125976460.1, 345 aa)
- MiaA, tRNA A37 N6-isopentenylltransferase MiaA (COG0324; EC 2.5.1.75): EJO50_RS01365 (WP_125971227.1, 311 aa)
- MiaB, tRNA A37 methylthiotransferase MiaB (COG0621; EC 2.8.4.3): EJO50_RS03820 (WP_164521422.1, 459 aa), EJO50_RS15310 (WP_125975609.1, 447 aa)
- TsaB, tRNA A37 threonylcarbamoyladenosine modification protein TsaB (COG1214): EJO50_RS01635 (WP_125971275.1, 226 aa)
- TsaC, tRNA A37 threonylcarbamoyladenosine synthetase subunit TsaC/SUA5/YrdC (COG0009; EC 2.7.7.87): EJO50_RS04205 (WP_125971767.1, 324 aa), EJO50_RS04485 (WP_125971866.1, 207 aa)
- TsaD, tRNA A37 threonylcarbamoyltransferase TsaD (COG0533; EC 2.3.1.234): EJO50_RS16255 (WP_125975923.1, 337 aa)
- TsaE, tRNA A37 threonylcarbamoyladenosine biosynthesis protein TsaE (COG0802): EJO50_RS01395 (WP_125971233.1, 164 aa)
- TcdA, tRNA A37 threonylcarbamoyladenosine dehydratase (COG1179): EJO50_RS07055 (WP_267900664.1, 267 aa)
- TrmB, tRNA G46 N7-methylase TrmB (COG0220; EC 2.1.1.33): EJO50_RS01195 (WP_125971195.1, 226 aa)
- TrmD, tRNA G37 N-methylase TrmD (COG0336; EC 2.1.1.228): EJO50_RS11200 (WP_233702267.1, 245 aa)
- MnmC, tRNA U34 5-methylaminomethyl-2-thiouridine-forming methyltransferase MnmC (COG4121; EC 2.1.1.61): EJO50_RS06775 (WP_125972674.1, 573 aa)
- MnmE, tRNA U34 5-carboxymethylaminomethyl modifying GTPase MnmE/TrmE (COG0486): EJO50_RS12140 (WP_125974510.1, 444 aa)
- MnmG, tRNA U34 5-carboxymethylaminomethyl modifying enzyme MnmG/GidA (COG0445): EJO50_RS13010 (WP_125974820.1, 630 aa)
- PcnB, tRNA nucleotidyltransferase/poly(A) polymerase (COG0617; EC 2.7.7.72): EJO50_RS10160 (WP_125973853.1, 436 aa), EJO50_RS11790 (WP_125974382.1, 402 aa)
- QueA, S-adenosylmethionine:tRNA-ribosyltransferase-isomerase (queuine synthetase) (COG0809; EC 2.4.99.17): EJO50_RS01050 (WP_125971168.1, 341 aa)
- QueC, 7-cyano-7-deazaguanine synthase (queuosine biosynthesis) (COG0603; EC 6.3.4.20): EJO50_RS13420 (WP_125974965.1, 227 aa)
- QueD, 6-pyruvoyl-tetrahydropterin synthase (COG0720; EC 4.1.2.50): EJO50_RS15410 (WP_125975645.1, 198 aa)
- QueE, 7-carboxy-7-deazaguanine synthase NrdG/QueE (COG0602; EC:4.3.99.3): EJO50_RS13430 (WP_125974969.1, 214 aa)
- QueFC, NADPH-dependent 7-cyano-7-deazaguanine reductase QueF, C-terminal domain (COG0780; EC 1.7.1.13): EJO50_RS05455 (WP_125972212.1, 275 aa)
- QueG, Epoxyqueuosine reductase QueG (queuosine biosynthesis) (COG1600; EC 1.17.99.6): EJO50_RS01400 (WP_125971234.1, 368 aa)
- SelU, tRNA 2-selenouridine synthase SelU, contains rhodanese domain (COG2603; EC 2.5.1.-): EJO50_RS00185 (WP_125971016.1, 347 aa)
- SpoU, tRNA G18 (ribose-2'-O)-methylase SpoU (COG0566; EC 2.1.1.34): EJO50_RS06420 (WP_125972546.1, 258 aa), EJO50_RS08780 (WP_125973399.1, 246 aa)
- TadA, tRNA(Arg) A34 adenosine deaminase TadA (COG0590; EC 3.5.4.33): EJO50_RS08745 (WP_125973385.1, 159 aa)
- RluF, tRNA(Tyr)-35 pseudouridylate synthase RluF (COG1187): EJO50_RS07115 (WP_233702187.1, 421 aa), EJO50_RS11150 (WP_125974199.1, 207 aa), EJO50_RS12710 (WP_125974723.1, 243 aa), EJO50_RS13895 (WP_125975134.1, 239 aa), EJO50_RS16795 (WP_125976595.1, 243 aa)
- Tgt, Queuine/archaeosine tRNA-ribosyltransferase (COG0343; EC 2.4.2.29): EJO50_RS01055 (WP_125971169.1, 371 aa)
- TilS, tRNA(Ile)-lysidine synthase TilS/MesJ or tRNA-C32 2-thiocytidine synthase TtcA (COG0037; EC 6.3.4.19;EC 2.8.1.-): EJO50_RS05200 (WP_125972128.1, 444 aa), EJO50_RS15375 (WP_125975631.1, 309 aa)
- Trm4, tRNA-C34 or C48 C5-methylase Trm4/Trm9 (COG0144; EC:2.1.1.229;EC 2.1.1.-): EJO50_RS10800 (WP_125974077.1, 424 aa), EJO50_RS12400 (WP_125974606.1, 422 aa)
- Trm7, tRNA-C32/G34 (ribose-2'-O)-methylase Trm7 (COG0293; EC 2.1.1.205): EJO50_RS02360 (WP_125971401.1, 206 aa)
- TrmA, tRNA/tmRNA/rRNA uracil-C5-methylase, TrmA/RlmC/RlmD family (COG2265; EC 2.1.1.35;EC 2.1.1.189;EC 2.1.1.190): EJO50_RS00445 (WP_125971064.1, 434 aa)
- TrmJ, tRNA-C32,U32 (ribose-2'-O)-methylase TrmJ or a related methyltransferase (COG0565; EC 2.1.1.200): EJO50_RS07135 (WP_125972810.1, 256 aa)
- CmoM, tRNA-U34 5-carboxymethoxyuridine methylase CmoM (COG2227; EC:2.1.1.-): EJO50_RS00795 (WP_125971122.1, 236 aa), EJO50_RS12895 (WP_125974784.1, 1891 aa), EJO50_RS15890 (WP_125975791.1, 203 aa), EJO50_RS16885 (WP_125976125.1, 227 aa)
- TapT, tRNA-U47 aminocarboxypropyltransferase TapT (COG1187; EC:2.5.1.25): EJO50_RS07115 (WP_233702187.1, 421 aa), EJO50_RS11150 (WP_125974199.1, 207 aa), EJO50_RS12710 (WP_125974723.1, 243 aa), EJO50_RS13895 (WP_125975134.1, 239 aa), EJO50_RS16795 (WP_125976595.1, 243 aa)
- TrmL, tRNA(Leu) C34 or U34 (ribose-2'-O)-methylase TrmL, contains SPOUT domain (COG0219; EC 2.1.1.207): EJO50_RS05845 (WP_125972341.1, 154 aa)
- TrmO, tRNA (Thr-GGU) A37 N6-methylase (COG1720; EC 2.1.1.-): EJO50_RS14860 (WP_125975452.1, 225 aa)
- Trm14, tRNA-G6 N2-methylase Trm14 (COG0116; EC 2.1.1.256): EJO50_RS14680 (WP_125975399.1, 390 aa)
- TruA, tRNA-U38,U39,U40 pseudouridine synthase TruA (COG0101; EC 5.4.99.12): EJO50_RS06950 (WP_125972740.1, 260 aa)
- TruB, tRNA-U55 pseudouridine synthase TruB (COG0130; EC 5.4.99.25): EJO50_RS05635 (WP_125972274.1, 305 aa)
- Tyw1, Wyosine [tRNA(Phe)-imidazoG37] synthetase (COG0731; EC 4.1.3.44): EJO50_RS05675 (WP_125972288.1, 285 aa)
Not found in this genome: MiaE (COG4445), Bud32 (COG3642), Pcc1 (COG2892), Trm11 (COG1041), MnmA (COG0482), CCA1 (COG1746), Cgi121 (COG1617), Gcd14 (COG2519), Pus10 (COG1258), SEN2 (COG1676), Tan1 (COG1818), Thg1 (COG4021), TiaS (COG1571), TmcA (COG1444), TmcAL (COG1323), Trl1 (COG5324), Trm5 (COG2520), TrmFO (COG1206), Dcm (COG0270), CmoB (COG0500), TrmK (COG2384), TrmN6 (COG4123), TrmR (COG4122), TrmY (COG1901), Trm1 (COG1867), Trm10 (COG2419), TruD (COG0585), Tyw3 (COG1590),  (COG2117)
